Organism: Zea mays
Source: MapMan bin assignment (PLAZA 5.0)

Genes assigned to this bin (2):
- LOC103638756 (Intron maturase type II family protein)
- LOC103629684 (RNA-directed DNA polymerase (reverse transcriptase))

MapMan bin: RNA processing > organelle machinery > pre-mRNA splicing > mitochondrial RNA splicing > group-II intron splicing > type-II splicing factor (nMAT3/4)
Identifier: 16.11.4.2.1.3
Parent bin: RNA processing > organelle machinery > pre-mRNA splicing > mitochondrial RNA splicing > group-II intron splicing
